Organism: Cucumis sativus
Source: MapMan bin assignment (MapMan store resource 536)

Genes assigned to this bin (3):
- csav3_6g051940
- csav3_6g013450
- csav3_3g018000

MapMan bin: Lipid metabolism > lipid trafficking > endoplasmic reticulum-plastid lipid transfer > phospholipid transverse translocation > ALA-ALIS flippase complex > regulatory component ALIS
Identifier: 5.7.3.1.1.2
Parent bin: Lipid metabolism > lipid trafficking > endoplasmic reticulum-plastid lipid transfer > phospholipid transverse translocation > ALA-ALIS flippase complex
